Organism: Photobacterium gaetbulicola Gung47. Proteins placed by automatic annotation (unreviewed entries).

Member: apolipoprotein N-acyltransferase (EC 2.3.1.269). Genes: lnt (H744_2c1009, A0A0C5WRL1)
  N-terminal S-1,2-diacyl-sn-glyceryl-L-cysteinyl-[lipoprotein] + a glycerophospholipid = N-acyl-S-1,2-diacyl-sn-glyceryl-L-cysteinyl-[lipoprotein] + a 2-acyl-sn-glycero-3-phospholipid + H(+) [RHEA:48228]

Pathway: lipoprotein biosynthesis (N-acyl transfer) (protein modification) in Photobacterium gaetbulicola Gung47.
